Heparan sulfate biosynthesis in Emberiza fucata

Class: Glycan metabolism. Proteins placed by automatic annotation (unreviewed entries).

Member: [heparan sulfate]-glucosamine N-sulfotransferase (EC 2.8.2.8). Genes: Ndst1 (EMBFUC_R05727, A0A7K4V0Y3)
  alpha-D-glucosaminyl-[heparan sulfate](n) + 3'-phosphoadenylyl sulfate = N-sulfo-alpha-D-glucosaminyl-[heparan sulfate](n) + adenosine 3',5'-bisphosphate + 2 H(+) [RHEA:21980]
Member: protein xylosyltransferase (EC 2.4.2.26). Genes: Xylt1 (EMBFUC_R13224, A0A7K4UVG6), Xylt2 (EMBFUC_R05667, A0A7K4V1L3)
  L-seryl-[protein] + UDP-alpha-D-xylose = 3-O-(beta-D-xylosyl)-L-seryl-[protein] + UDP + H(+) [RHEA:50192]
Other members. Genes: Ndst2 (EMBFUC_R10137, A0A7K4UWH5), Ndst4 (EMBFUC_R13588, A0A7K4VDN9)
